MapMan bin: Amino acid metabolism > biosynthesis > shikimate family
Species: Solanum lycopersicum
Database: MapMan bin assignment (PLAZA 5.0)
Identifier: 4.1.5
Parent bin: Amino acid metabolism > biosynthesis
Child terms with annotated genes: Amino acid metabolism > biosynthesis > shikimate family > shikimate pathway (14); Amino acid metabolism > biosynthesis > shikimate family > phenylalanine and tyrosine (10); Amino acid metabolism > biosynthesis > shikimate family > tryptophan (11)

Amino acid metabolism > biosynthesis > shikimate family > shikimate pathway (14):
LOC544153 LOC101258500 SK DHQS CS1 LOC101247666 LOC101260492 LOC543977 LOC101265440 LOC544152 LOC101247833 Solyc01g105383.1 LOC543548 CS2

Amino acid metabolism > biosynthesis > shikimate family > phenylalanine and tyrosine (10):
LOC101243843, LOC101247331, LOC101247693, LOC101251252, LOC101251350, LOC101259263, LOC101259361, LOC101264432, PAT, Solyc11g017240.3

Amino acid metabolism > biosynthesis > shikimate family > tryptophan (11):
LOC101265030, LOC101250390, LOC101249247, LOC101255433, LOC101251841, LOC101254921, LOC101251295, LOC101263817, LOC101256529, LOC101244841, LOC101257271
